Organism: Sphingomonas melonis TY. Proteins placed by automatic annotation (unreviewed entries).

Sub-pathway: L-serine from 3-phospho-D-glycerate
Step 1 of 3: phosphoglycerate dehydrogenase (EC 1.1.1.95); 2-oxoglutarate reductase (EC 1.1.1.399). Genes: AVM11_09270 (A0A175Y0S1)
  (2R)-3-phosphoglycerate + NAD(+) = 3-phosphooxypyruvate + NADH + H(+) [RHEA:12641]
  (R)-2-hydroxyglutarate + NAD(+) = 2-oxoglutarate + NADH + H(+) [RHEA:49612]
Step 2 of 3: phosphoserine transaminase (EC 2.6.1.52). Genes: AVM11_09265 (A0A175Y0E5)
  O-phospho-L-serine + 2-oxoglutarate = 3-phosphooxypyruvate + L-glutamate [RHEA:14329]
  4-(phosphooxy)-L-threonine + 2-oxoglutarate = (R)-3-hydroxy-2-oxo-4-phosphooxybutanoate + L-glutamate [RHEA:16573]
Step 3 of 3: phosphoserine phosphatase (EC 3.1.3.3). Genes: AVM11_06935 (A0A175Y265)
  O-phospho-L-serine + H2O = L-serine + phosphate [RHEA:21208]
  O-phospho-D-serine + H2O = D-serine + phosphate [RHEA:24873]

Pathway: L-serine biosynthesis (amino-acid biosynthesis) in Sphingomonas melonis TY.
